Organism: Caligus rogercresseyi. Proteins placed by automatic annotation (unreviewed entries).

Sub-pathway: D-ribose 5-phosphate from D-ribulose 5-phosphate (non-oxidative stage)
Step 1 of 1: ribose-5-phosphate isomerase (EC 5.3.1.6). Genes: RPIA (C1BQN8)
  aldehydo-D-ribose 5-phosphate = D-ribulose 5-phosphate [RHEA:14657]

Sub-pathway: D-glyceraldehyde 3-phosphate and beta-D-fructose 6-phosphate from D-ribose 5-phosphate and D-xylulose 5-phosphate (non-oxidative stage)
Step 2 of 3: transaldolase (EC 2.2.1.2). Genes: TALDO (C1BQP7)
  D-sedoheptulose 7-phosphate + D-glyceraldehyde 3-phosphate = D-erythrose 4-phosphate + beta-D-fructose 6-phosphate [RHEA:17053]

Sub-pathway: D-ribulose 5-phosphate from D-glucose 6-phosphate (oxidative stage)
Step 1 of 3: glucose-6-phosphate dehydrogenase (NADP(+)) (EC 1.1.1.49); glucose-6-phosphate dehydrogenase [NAD(P)(+)] (EC 1.1.1.363). Genes: FKW44_020653 (A0A7T8JVK9)
  D-glucose 6-phosphate + NADP(+) = 6-phospho-D-glucono-1,5-lactone + NADPH + H(+) [RHEA:15841]
Step 2 of 3: 6-phosphogluconolactonase (EC 3.1.1.31). Genes: 6PGL (C1BN63)
  6-phospho-D-glucono-1,5-lactone + H2O = 6-phospho-D-gluconate + H(+) [RHEA:12556]
Step 3 of 3: phosphogluconate dehydrogenase (NADP(+)-dependent, decarboxylating) (EC 1.1.1.44). Genes: FKW44_002640 (A0A7T8KKF8), FKW44_002641 (A0A7T8KKH2)
  6-phospho-D-gluconate + NADP(+) = D-ribulose 5-phosphate + CO2 + NADPH [RHEA:10116]

Not placed at a step:
Other members. Genes: FKW44_019986 (A0A7T8JXW2)

Pathway: pentose phosphate pathway (carbohydrate degradation) in Caligus rogercresseyi.
